Organism: Pseudobacillus wudalianchiensis. Proteins placed by automatic annotation (unreviewed entries).

Sub-pathway: D-glyceraldehyde 3-phosphate and acetaldehyde from 2-deoxy-alpha-D-ribose 1-phosphate
Step 2 of 2: deoxyribose-phosphate aldolase (EC 4.1.2.4). Genes: deoC (A8F95_02040, A0A1B9B8U2)
  2-deoxy-D-ribose 5-phosphate = D-glyceraldehyde 3-phosphate + acetaldehyde [RHEA:12821]

Pathway: 2-deoxy-D-ribose 1-phosphate degradation (carbohydrate degradation) in Pseudobacillus wudalianchiensis.
